Threonine biosynthesis in Candidatus Koribacter versatilis Ellin345

Genome GCF_000014005.1 (Acidobacteriota); 2 of 3 orthologous groups present.

- ThrB, Homoserine kinase (COG0083; EC 2.7.1.39): ACID345_RS07615 (WP_011522283.1, 315 aa)
- ThrC, Threonine synthase (COG0498; EC 4.2.3.1): ACID345_RS07620 (WP_011522284.1, 408 aa), ACID345_RS20945 (WP_011524833.1, 396 aa)
Not found in this genome: SrkA (COG2334)
